A KEGG organism pathway
Organism: Nannospalax galili (Upper Galilee mountains blind mole rat) (Eukaryotes > Animals > Mammals > Rodents)
Genes are placed on KEGG's reference pathway by orthology. The organism may not use every step.

Genes
* Psma1 (103750426): proteasome subunit alpha 1 [K02725; EC 3.4.25.1]
* Psma2 (103736756): proteasome subunit alpha 2 [K02726; EC 3.4.25.1]
* Psma3 (103739202): proteasome subunit alpha 3 [K02727; EC 3.4.25.1]
* Psma4 (103726030): proteasome subunit alpha 4 [K02728; EC 3.4.25.1]
* Psma5 (103747840): proteasome subunit alpha 5 [K02729; EC 3.4.25.1]
* Psma6 (103734017): proteasome subunit alpha 6 [K02730; EC 3.4.25.1]
* Psma7 (103742230): proteasome subunit alpha 7 [K02731; EC 3.4.25.1]
* Psma8 (103745686): proteasome subunit alpha 8 [K02731; EC 3.4.25.1]
* Psmb1 (103742346): proteasome subunit beta 1 [K02732; EC 3.4.25.1]
* Psmb10 (103738878): proteasome subunit beta 10 [K02733; EC 3.4.25.1]
* Psmb2 (103733306): proteasome subunit beta 2 [K02734; EC 3.4.25.1]
* Psmb3 (103743801): proteasome subunit beta 3 [K02735; EC 3.4.25.1]
* Psmb4 (103730064): proteasome subunit beta 4 [K02736; EC 3.4.25.1]
* Psmb5 (103739472): proteasome subunit beta 5 [K02737; EC 3.4.25.1]
* Psmb6 (103752192): proteasome subunit beta 6 [K02738; EC 3.4.25.1]
* Psmb7 (103726882): proteasome subunit beta 7 [K02739; EC 3.4.25.1]
* Psmb8 (103748237): proteasome subunit beta 8 [K02740; EC 3.4.25.1]
* Psmb9 (103748164): proteasome subunit beta 9 [K02741; EC 3.4.25.1]
* Psmd2 (103732654): proteasome 26S subunit, non-ATPase 2 [K03028]
* Psmd4 (103730071): proteasome 26S subunit, non-ATPase 4 [K03029]
* Psmd14 (103744087): proteasome 26S subunit, non-ATPase 14 [K03030]
* Psmd8 (103750708): proteasome 26S subunit, non-ATPase 8 [K03031]
* Psmd1 (103738205): proteasome 26S subunit, non-ATPase 1 [K03032]
* Psmd3 (103731110): proteasome 26S subunit, non-ATPase 3 [K03033]
* Psmd12 (103742194): proteasome 26S subunit, non-ATPase 12 [K03035]
* Psmd11 (103746077): proteasome 26S subunit, non-ATPase 11 [K03036]
* Psmd6 (103724479): proteasome 26S subunit, non-ATPase 6 [K03037]
* Psmd7 (103734656): proteasome 26S subunit, non-ATPase 7 [K03038]
* Psmd13 (103751058): proteasome 26S subunit, non-ATPase 13 [K03039]
* Psmc2 (103732200): proteasome 26S subunit, ATPase 2 [K03061]
* Psmc1 (103724618): proteasome 26S subunit, ATPase 1 [K03062]
* Psmc4 (103750750): proteasome 26S subunit, ATPase 4 [K03063]
* Psmc6 (103739237): proteasome 26S subunit, ATPase 6 [K03064]
* Psmc3 (103742513): proteasome 26S subunit, ATPase 3 [K03065]
* Psmc5 (103744750): proteasome 26S subunit, ATPase 5 [K03066]
* Ifng (103745085): interferon gamma [K04687]
* Adrm1 (103742236): adhesion regulating molecule 1 [K06691]
* Psmd9 (103739061): proteasome 26S subunit, non-ATPase 9 [K06693]
* Psme1 (103739434): proteasome activator subunit 1 (PA28 alpha) [K06696]
* Psme2 (103739433): proteasome activator subunit 2 (PA28 beta) [K06697]
* Psme3 (103735919): proteasome activator subunit 3 [K06698]
* Psme4 (103725716): proteasome activator subunit 4 [K06699]
* Psmf1 (103735199): proteasome inhibitor subunit 1 [K06700]
* Sem1 (103751713): SEM1, 26S proteasome complex subunit [K10881]
* Psmb11 (103739471): proteasome subunit beta 11 [K11598; EC 3.4.25.1]
* Pomp (103727231): proteasome maturation protein [K11599]

This pathway is Proteasome - Nannospalax galili (Upper Galilee mountains blind mole rat).
KEGG pathway ngi03050
Class: Genetic Information Processing > Folding, sorting and degradation
